A KEGG organism pathway
Organism: Ornithorhynchus anatinus (platypus) (Eukaryotes > Animals > Mammals > Monotremata)
Derived from the reference map by orthology, which does not show that the pathway is active here.

Interactions and regulation (reference wiring, genes placed by orthology):
  Key: -> activation, -| inhibition, => induced expression, =| repressed expression, --- binding, -+- dissociation, ..> indirect effect, -/- lost interaction, ... state change.
  TGFB1/TGFB2/TGFB3 -> the complex of TGFBR1 + TGFBR2
  TGFBR1 -> SMAD3 (phosphorylation)
  SMAD3 ... SMAD3
  SMAD3 => CDKN1A
  MAPK9/MAPK8/MAPK10 -> SMAD3 (phosphorylation)
  SMAD3 => MYC
  EGR2/EGR3 => FASLG
  EGR2/EGR3 --- EP300/CREBBP
  NFKB1/100081469 [NFKB1] -| NFKB1/RELA/100081469 [NFKB1]
  NFKB1/RELA/100081469 [NFKB1] => BCL2
  NFKB1/RELA/100081469 [NFKB1] -+- NFKBIA
  FASLG -> FAS/100083180 [TNFRSF6]
  FAS/100083180 [TNFRSF6] -> FADD
  FADD -> the complex of CASP8/100087835 [CASP8] + 100092695 [CASP10]
  the complex of CASP8/100087835 [CASP8] + 100092695 [CASP10] -> BID; CASP3
  PIK3CA group (PIK3CA, PIK3CD, PIK3CG, PIK3CB, PIK3R2, PIK3R3, PIK3R5, PIK3R1, 100084726 [PIK3R1_2_3]) -> AKT1/AKT3/AKT2 (phosphorylation, indirect effect)
  AKT1/AKT3/AKT2 -> CHUK/IKBKB/IKBKG (phosphorylation)
  AKT1/AKT3/AKT2 -| BAD (phosphorylation)
  CHUK/IKBKB/IKBKG -> NFKBIA
  TP53 => BAX; FAS/100083180 [TNFRSF6]; CDKN1A
  CDKN1A -| the complex of CCNE2/CCNE1 + CDK2; the complex of CDK2 + CCNA1/CCNA2
  the complex of CCNE2/CCNE1 + CDK2 -> RB1
  RB1 -+- E2F1/E2F2/E2F3
  BCL2 -| BAX
  APAF1 -> CASP9
  APAF1 --- 100077443 [CYC]
  CASP9 -> CASP3
  BIRC5 -| CASP9; CASP3
  ATP6AP1/100076268 [ATPeVS1] --- PRKCA/PRKCB/PRKCG
  CCNE2/CCNE1 -+- RB1
  JAK1 group (JAK1, JAK2, JAK3, TYK2) -> STAT1 group (STAT1, STAT2, STAT4, STAT5B, STAT6, 100087021 [STAT4]); STAT3 (phosphorylation)
  MAPK9/MAPK8/MAPK10 -> SMAD4
  NFATC3 group (NFATC3, NFATC2, NFATC1, NFAT5, NFATC4, 100093569 [NFATC1]) => TNF
  Calcium cation -> PTK2B
  PTK2B -> SRC
  SRC -> GRB2
  GRB2 -> SOS1/SOS2
  SOS1/SOS2 -> HRAS/KRAS/NRAS
  HRAS/KRAS/NRAS -> ARAF/BRAF/RAF1; MAP3K1
  ARAF/BRAF/RAF1 -> MAP2K1/MAP2K2 (phosphorylation)
  MAP2K1/MAP2K2 -> MAPK1/MAPK3 (phosphorylation)
  MAPK1/MAPK3 -> CREB1 group (CREB1, CREB3L1, CREB3L3, CREB3L2, CREB3, ATF2, ATF4, CREB5, ATF6B) (phosphorylation, indirect effect)
  PRKCA/PRKCB/PRKCG -> ARAF/BRAF/RAF1
  NFKBIA -+- NFKB1/RELA/100081469 [NFKB1]
  the complex of CREB1 group + ATF2 => 103170567 [IL8]; PCNA/100078174 [PCNA]
  TLR2 -> the complex of MYD88 + TIRAP
  the complex of MYD88 + TIRAP -> the complex of IRAK1 + IRAK4/100088157 [IRAK4]
  the complex of IRAK1 + IRAK4/100088157 [IRAK4] -> TIRAP
  NFKB1/RELA/100081469 [NFKB1] => TNF; IL6
  IRAK4/100088157 [IRAK4] -> TLR4/100077705 [TLR4]; TRAF6
  TLR4/100077705 [TLR4] -> TICAM2
  TICAM2 -> TICAM1
  TICAM1 -> TRAF3
  TRAF3 -> TBK1
  TRAF6 -> TAB1/100090738 [MAP3K7IP1]
  TLR3 -> TICAM1
  MAP3K7 -> CHUK/IKBKB/IKBKG; MAP2K1/MAP2K2; MAP2K3/MAP2K6; MAP2K4/MAP2K7 (phosphorylation)
  CHUK/IKBKB/IKBKG phosphorylates NFKBIA
  MAP2K3/MAP2K6 -> MAPK13 group (MAPK13, MAPK11, MAPK14, MAPK12) (phosphorylation)
  MAPK13 group -> MAPK9/MAPK8/MAPK10
  MAP2K1/MAP2K2 -> MAPK13 group; MAPK9/MAPK8/MAPK10 (phosphorylation)
  MAPK9/MAPK8/MAPK10 -> SRC
  MAPK9/MAPK8/MAPK10 -> MAPK9/MAPK8/MAPK10 (phosphorylation)
  IFNK group (IFNK, IFN1, IFN3, 114807941 [IFNA], 114807967 [IFNA]) -> IFNAR1
  IFNAR1 -> the complex of STAT1 + STAT2 (phosphorylation, indirect effect)
  the complex of STAT1 + STAT2 => MYD88
  RIGI -> 103169896 [MAVS]
  103169896 [MAVS] -> TRAF3
  IFIH1 -> 103169896 [MAVS]
  the complex of TBK1 + IKBKE -> IRF3/IRF7 (phosphorylation)
  IRF3/IRF7 => IFNK group; IFNB1

Genes:
  PIK3CA (100073788): phosphatidylinositol-4 [K00922; EC 2.7.1.153]
  PIK3CD (100074273): phosphatidylinositol 4,5-bisphosphate 3-kinase catalytic subunit delta isoform isoform X1 [K00922; EC 2.7.1.153]
  PIK3CG (100078046): phosphatidylinositol-4 [K00922; EC 2.7.1.153]
  PIK3CB (100086270): phosphatidylinositol-4,5-bisphosphate 3-kinase, catalytic subunit beta [K00922; EC 2.7.1.153]
  APAF1 (100073402): apoptotic peptidase activating factor 1 [K02084]
  BAD (114810030): bcl2-associated agonist of cell death [K02158]
  BAX (114814649): apoptosis regulator BAX isoform X1 [K02159]
  BCL2 (114807635): apoptosis regulator Bcl-2 [K02161]
  CASP3 (100087105): caspase-3-like [K02187; EC 3.4.22.56]
  CDK2 (114814505): cyclin-dependent kinase 2 [K02206; EC 2.7.11.22]
  FADD (100075638): protein FADD-like [K02373]
  100081469: nuclear factor NF-kappa-B p105 subunit-like [K02580]
  NFKB1 (100083819): nuclear factor NF-kappa-B p105 subunit-like [K02580]
  PIK3R2 (100080187): phosphoinositide-3-kinase, regulatory subunit 2 (beta) [K02649]
  PIK3R3 (100082075): phosphatidylinositol 3-kinase regulatory subunit gamma-like [K02649]
  PIK3R5 (100084050): phosphoinositide 3-kinase regulatory subunit 5-like [K02649]
  100084726: phosphatidylinositol 3-kinase regulatory subunit alpha-like [K02649]
  PIK3R1 (103167126): phosphatidylinositol 3-kinase regulatory subunit alpha [K02649]
  PRKCA (100079107): protein kinase C alpha type-like [K02677; EC 2.7.11.13]
  HRAS (114809992): GTPase HRas [K02833]
  SOS1 (100078989): son of sevenless homolog 1 (Drosophila) [K03099]
  SOS2 (100084645): son of sevenless homolog 2 (Drosophila) [K03099]
  TNF (100085643): tumor necrosis factor-like [K03156]
  TRAF3 (100075919): TNF receptor-associated factor 3 [K03174]
  TRAF6 (100077058): TNF receptor-associated factor 6-like [K03175; EC 2.3.2.27]
  100076268: V-type H+-transporting ATPase S1 subunit [K03662]
  ATP6AP1 (100084551): ATPase, H+ transporting, lysosomal accessory protein 1 [K03662]
  GRB2 (100075806): growth factor receptor-bound protein 2-B-like [K04364]
  BRAF (100086380): serine/threonine-protein kinase B-raf-like [K04365; EC 2.7.11.1]
  RAF1 (100089456): RAF proto-oncogene serine/threonine-protein kinase-like [K04366; EC 2.7.11.1]
  MAP2K1 (100080362): dual specificity mitogen-activated protein kinase kinase 1-like [K04368; EC 2.7.12.2]
  MAP2K2 (100087942): dual specificity mitogen-activated protein kinase kinase 2-like [K04369; EC 2.7.12.2]
  MAPK1 (100085480): mitogen-activated protein kinase 1-like [K04371; EC 2.7.11.24]
  MAPK3 (100086487): mitogen-activated protein kinase 3 [K04371; EC 2.7.11.24]
  ATF4 (100089902): cyclic AMP-dependent transcription factor ATF-4-like [K04374]
  ELK1 (100681469): ETS domain-containing protein Elk-1 isoform X1 [K04375]
  MYC (100079391): myc proto-oncogene protein-like [K04377]
  FOS (100075021): proto-oncogene c-Fos-like [K04379]
  TGFBR2 (100076965): transforming growth factor, beta receptor II (70/80kDa) [K04388; EC 2.7.11.30]
  FASLG (100081646): tumor necrosis factor ligand superfamily member 6-like [K04389]
  100083180: tumor necrosis factor receptor superfamily member 6-like [K04390]
  FAS (103165091): tumor necrosis factor receptor superfamily member 6 isoform X1 [K04390]
  CASP8 (100082949): caspase-8-like [K04398; EC 3.4.22.61]
  100087835: caspase-8-like [K04398; EC 3.4.22.61]
  CASP9 (100092345): caspase-9-like [K04399; EC 3.4.22.62]
  100092695: caspase-10-like [K04400; EC 3.4.22.63]
  100090738: TGF-beta-activated kinase 1 and MAP3K7-binding protein 1-like [K04403]
  TAB1 (100091969): TGF-beta-activated kinase 1 and MAP3K7-binding protein 1-like [K04403]
  TAB2 (100074866): TGF-beta-activated kinase 1 and MAP3K7-binding protein 2-like [K04404]
  MAP3K1 (100076612): mitogen-activated protein kinase kinase kinase 1-like [K04416; EC 2.7.11.25]
  MAP3K7 (100076229): mitogen-activated protein kinase kinase kinase 7 [K04427; EC 2.7.11.25]
  MAP2K4 (100091407): dual specificity mitogen-activated protein kinase kinase 4-like [K04430; EC 2.7.12.2]
  MAP2K7 (100089737): dual specificity mitogen-activated protein kinase kinase 7 isoform X3 [K04431; EC 2.7.12.2]
  MAP2K3 (100080734): dual specificity mitogen-activated protein kinase kinase 3-like [K04432; EC 2.7.12.2]
  MAP2K6 (100078394): dual specificity mitogen-activated protein kinase kinase 6-like [K04433; EC 2.7.12.2]
  MAPK9 (100073424): mitogen-activated protein kinase 9 [K04440; EC 2.7.11.24]
  MAPK8 (100076033): mitogen-activated protein kinase 8 [K04440; EC 2.7.11.24]
  MAPK10 (100082590): uncharacterized LOC100082590 [K04440; EC 2.7.11.24]
  MAPK13 (100078507): mitogen-activated protein kinase 13-like [K04441; EC 2.7.11.24]
  MAPK11 (100091330): mitogen-activated protein kinase 11-like [K04441; EC 2.7.11.24]
  MAPK14 (100092264): mitogen-activated protein kinase 14 isoform X1 [K04441; EC 2.7.11.24]
  MAPK12 (100093026): mitogen-activated protein kinase 12-like [K04441; EC 2.7.11.24]
  NFATC3 (100073470): nuclear factor of activated T-cells, cytoplasmic, calcineurin-dependent 3 [K04446, K17333]
  NFATC2 (100077893): nuclear factor of activated T-cells, cytoplasmic, calcineurin-dependent 2 [K04446, K17332]
  NFATC1 (100078396): nuclear factor of activated T-cells [K04446]
  NFAT5 (100079055): nuclear factor of activated T-cells 5, tonicity-responsive [K04446]
  100093569: nuclear factor of activated T-cells [K04446]
  JAK2 (100074305): tyrosine-protein kinase JAK2-like [K04447; EC 2.7.10.2]
  ATF2 (100077942): activating transcription factor 2 [K04450]
  TP53 (100092821): cellular tumor antigen p53 [K04451]
  AKT1 (100081473): RAC-alpha serine/threonine-protein kinase-like [K04456; EC 2.7.11.1]
  AKT3 (100083320): RAC-gamma serine/threonine-protein kinase-like [K04456; EC 2.7.11.1]
  AKT2 (100090267): RAC-beta serine/threonine-protein kinase isoform X2 [K04456; EC 2.7.11.1]
  CHUK (100082351): conserved helix-loop-helix ubiquitous kinase [K04467; EC 2.7.11.10]
  EP300 (100076960): histone acetyltransferase p300 isoform X1 [K04498; EC 2.3.1.48]
  CREBBP (100080510): CREB-binding protein-like [K04498; EC 2.3.1.48]
  SMAD4 (100077136): mothers against decapentaplegic homolog 4-like [K04501]
  TGFBR1 (100092358): TGF-beta receptor type-1-like [K04674; EC 2.7.11.30]
  STAT3 (100087932): signal transducer and activator of transcription 3 isoform X2 [K04692]
  BID (100088569): uncharacterized LOC100088569 [K04726]
  MYD88 (100077067): myeloid differentiation primary response protein MyD88-like [K04729]
  IRAK1 (100077683): interleukin-1 receptor-associated kinase 1-like [K04730; EC 2.7.11.1]
  100088157: interleukin-1 receptor-associated kinase 4-like [K04733; EC 2.7.11.1]
  IRAK4 (100093279): interleukin-1 receptor-associated kinase 4-like [K04733; EC 2.7.11.1]
  NFKBIA (100090081): NF-kappa-B inhibitor alpha-like [K04734]
  RELA (100074633): transcription factor p65-like [K04735]
  100078174: proliferating cell nuclear antigen-like [K04802]
  PCNA (100087908): proliferating cell nuclear antigen [K04802]
  IFNAR1 (100083477): interferon alpha/beta receptor 1-like [K05130]
  TLR3 (100078446): toll-like receptor 3-like [K05401]
  TIRAP (100084424): toll/interleukin-1 receptor domain-containing adapter protein-like [K05403]
  IL6 (100083298): interleukin-6-like [K05405]
  TICAM2 (100077327): toll-like receptor adaptor molecule 2 [K05409]
  TBK1 (100076520): TANK-binding kinase 1 [K05410; EC 2.7.11.10]
  IRF3 (114814621): interferon regulatory factor 3 [K05411]
  IFNK (100075136): type I interferon 2 [K05414]
  IFN1 (100075287): type I interferon 1 [K05414]
  IFN3 (100075323): type I interferon 3 [K05414]
  114807941: interferon alpha [K05414]
  114807967: interferon alpha [K05414]
  IFNB1 (100082925): type I interferon 6 [K05415]
  SRC (107547224): proto-oncogene tyrosine-protein kinase Src isoform X1 [K05704; EC 2.7.10.2]
  TICAM1 (100086769): TIR domain-containing adapter molecule 1-like [K05842]
  CREB1 (100093310): cyclic AMP-responsive element-binding protein 1-like [K05870]
  PTK2B (100085161): PTK2B protein tyrosine kinase 2 beta [K05871; EC 2.7.10.2]
  HSPG2 (100088985): heparan sulfate proteoglycan 2 [K06255]
  HSPG2 (100093007): basement membrane-specific heparan sulfate proteoglycan core protein-like [K06255]
  RB1 (100083537): retinoblastoma 1 [K06618]
  E2F3 (100090475): transcription factor E2F3-like [K06620]
  CDKN1A (114813305): cyclin-dependent kinase inhibitor 1 [K06625]
  CCNE2 (100075784): cyclin E2 [K06626]
  CCNE1 (100087197): G1/S-specific cyclin-E1 isoform X1 [K06626]
  CCNA1 (100080719): cyclin-A1-like [K06627]
  CCNA2 (100082357): cyclin-A2-like [K06627]
  IKBKB (100078925): inhibitor of kappa light polypeptide gene enhancer in B-cells, kinase beta [K07209; EC 2.7.11.10]
  IKBKG (100073613): NF-kappa-B essential modulator-like [K07210]
  IKBKE (100077063): inhibitor of kappa light polypeptide gene enhancer in B-cells, kinase epsilon [K07211; EC 2.7.11.10]
  KRAS (100085430): GTPase KRas-like [K07827]
  NRAS (100074671): GTPase NRas [K07828]
  BIRC5 (100087013): baculoviral IAP repeat-containing protein 5-like [K08731]
  100077443: cytochrome c-like [K08738]
  ARAF (100084423): serine/threonine-protein kinase A-Raf-like [K08845; EC 2.7.11.1]
  CREB5 (100080655): cyclic AMP-responsive element-binding protein 5-like [K09047]
  CREB3L1 (100076562): cyclic AMP-responsive element-binding protein 3-like protein 1-like [K09048]
  CREB3L3 (100078176): cyclic AMP-responsive element-binding protein 3-like protein 3-like [K09048]
  CREB3L2 (100092528): cyclic AMP-responsive element-binding protein 3-like protein 2-like [K09048]
  CREB3 (103165821): cyclic AMP-responsive element-binding protein 3 [K09048]
  ATF6B (100080771): cyclic AMP-dependent transcription factor ATF-6 beta-like [K09049]
  E2F2 (100085053): transcription factor E2F2-like [K09389]
  IRF7 (103167211): interferon regulatory factor 7 [K09447]
  103170567: interleukin 8 [K10030]
  DDB2 (100088212): DNA damage-binding protein 2-like [K10140]
  TLR2 (100081248): toll-like receptor 2-like [K10159]
  100077705: toll-like receptor 4-like [K10160]
  TLR4 (114811053): toll-like receptor 4 [K10160]
  DDB1 (100073517): DNA damage-binding protein 1-like [K10610]
  JAK1 (100082981): tyrosine-protein kinase JAK1 isoform X1 [K11217; EC 2.7.10.2]
  JAK3 (100085612): tyrosine-protein kinase JAK3 [K11218; EC 2.7.10.2]
  TYK2 (100681576): LOW QUALITY PROTEIN: non-receptor tyrosine-protein kinase TYK2 [K11219; EC 2.7.10.2]
  STAT1 (100087266): signal transducer and activator of transcription 1-like [K11220]
  STAT2 (100087549): signal transducer and activator of transcription 2-like [K11221]
  100087021: signal transducer and activator of transcription 4-like [K11222]
  STAT4 (100680834): signal transducer and activator of transcription 4-like [K11222]
  STAT5B (100092915): LOW QUALITY PROTEIN: signal transducer and activator of transcription 5B [K11224]
  STAT6 (103171440): signal transducer and activator of transcription 6 [K11225]
  DDX3X (100082235): DEAD (Asp-Glu-Ala-Asp) box polypeptide 3, X-linked [K11594; EC 5.6.2.7]
  EGR2 (114810106): early growth response protein 2 [K12496]
  EGR3 (100078344): early growth response protein 3 [K12497]
  RIGI (100078060): DEAD (Asp-Glu-Ala-Asp) box polypeptide 58 [K12646; EC 5.6.2.6]
  IFIH1 (100082294): interferon-induced helicase C domain-containing protein 1 [K12647; EC 5.6.2.6]
  103169896: mitochondrial antiviral-signaling protein [K12648]
  TGFB1 (114812005): transforming growth factor beta-1 proprotein [K13375]
  TGFB2 (100080176): transforming growth factor beta-2-like [K13376]
  TGFB3 (100074840): transforming growth factor beta-3-like [K13377]
  SLC10A1 (114815261): solute carrier family 10 (sodium/bile acid cotransporter), member 1 [K14341]
  VDAC3 (100076584): voltage-dependent anion-selective channel protein 3-like [K15041]
  YWHAZ (100077972): 14-3-3 protein zeta/delta-like [K16197]
  YWHAB (100089391): 14-3-3 protein beta/alpha-like [K16197]
  YWHAQ (100093516): 14-3-3 protein theta-like [K16197]
  NFATC4 (114815911): nuclear factor of activated T-cells, cytoplasmic 4 [K17334]
  E2F1 (100087014): transcription factor E2F1 [K17454]
  PRKCB (100074181): protein kinase C beta type isoform X1 [K19662; EC 2.7.11.13]
  PRKCG (100085442): protein kinase C gamma type [K19663; EC 2.7.11.13]
  SMAD3 (100085963): mothers against decapentaplegic homolog 3 isoform X1 [K23605]

Name of this pathway: Hepatitis B - Ornithorhynchus anatinus (platypus)
KEGG pathway oaa05161
Class: Human Diseases > Infectious disease: viral
